One subsystem of EMBL GEMs Mucilaginibacter pedocola TBZ30, a genome-scale metabolic model of Mucilaginibacter pedocola TBZ30: 26 reactions and 16 genes.
The model file names no subsystems; reactions are grouped by the subsystem or pathway that their identifiers have in BiGG, VMH, KEGG or MetaCyc, so a group may be only a fragment of its pathway.

1. Calcium / sodium antiporter (1:1)
   Calcium [cytosol] + Sodium [periplasm] ⇌ Sodium [cytosol] + Calcium [periplasm]

2. Chloride transport out via proton antiport (2:1) (periplasm)
   H+ [cytosol] + 2 Chloride [periplasm] → 2 Chloride [cytosol] + H+ [periplasm]
   Genes: WP_078349347.1

3. Cobalt (Co+2) ABC transporter (periplasm)
   ATP [cytosol] + Co2+ [cytosol] + H2O [cytosol] → ADP [cytosol] + H+ [cytosol] + Phosphate [cytosol] + Co2+ [periplasm]
   Genes: WP_078350641.1

4. Cobalt (Co+2) transport out via proton antiport (periplasm)
   Co2+ [cytosol] + H+ [periplasm] → H+ [cytosol] + Co2+ [periplasm]
   Genes: WP_078348058.1 or WP_078349942.1

5. Cuprous Oxidase (Cu+1), EC 1.16.3
   4 Cu+ + 4 H+ + O2 → 4 Cu2+ + 2 H2O  (periplasm)
   Genes: WP_078346176.1

6. Copper transport in via permease (no H+)
   Cu2+ [periplasm] → Cu2+ [cytosol]

7. FMNH2-dependent monooxygenase (methanesulfonate), EC 1.14.14.5
   Reduced FMN + Methanesulfonate + O2 → Formaldehyde + FMN + H+ + H2O + Sulfite  (cytosol)

8. Iron (II) transport via ABC system (periplasm)
   ATP [cytosol] + H2O [cytosol] + Fe2+ [periplasm] → ADP [cytosol] + Fe2+ [cytosol] + H+ [cytosol] + Phosphate [cytosol]
   Genes: WP_078346691.1 or WP_078350158.1

9. Fe-enterobactin transport via ABC system (periplasm), EC 3.6.3.34
   ATP [cytosol] + H2O [cytosol] + Fe-enterobactin [periplasm] → ADP [cytosol] + Fe-enterobactin [cytosol] + H+ [cytosol] + Phosphate [cytosol]

10. Fe-enterobactin reduction (Fe(III)-unloading)
   2 Fe-enterobactin + Reduced FMN → 2 Enterochelin + 2 Fe2+ + FMN + 2 H+  (cytosol)

11. Enterochelin transport (secretion periplasm)
   Enterochelin [periplasm] + H+ [periplasm] → H+ [cytosol] + Enterochelin [extracellular space]
   Genes: WP_078345828.1 or WP_078350813.1

12. Ferroxidase, EC 1.16.3.1
   4 Fe2+ + 4 H+ + O2 → 4 Fe3+ + 2 H2O  (periplasm)
   Genes: WP_078346176.1

13. Potassium transport in via proton symport (periplasm)
   H+ [periplasm] + Potassium [periplasm] → H+ [cytosol] + Potassium [cytosol]
   Genes: WP_078349929.1

14. Magnesium (Mg+2) ABC transporter (ubtake, periplasm), EC 3.6.3.2
   ATP [cytosol] + H2O [cytosol] + Magnesium [periplasm] → ADP [cytosol] + H+ [cytosol] + Magnesium [cytosol] + Phosphate [cytosol]
   Genes: WP_078346859.1 or WP_078350645.1

15. Manganese (Mn+2) transport out via proton antiport (periplasm)
   Mn2+ [cytosol] + H+ [periplasm] → H+ [cytosol] + Mn2+ [periplasm]
   Genes: WP_078348058.1 or WP_078349942.1

16. Sodium proton antiporter (H:NA is 2) (periplasm)
   Sodium [cytosol] + 2 H+ [periplasm] → 2 H+ [cytosol] + Sodium [periplasm]
   Genes: WP_078346055.1

17. Sodium transport out via proton antiport (cytoplasm to periplasm)
   Sodium [cytosol] + H+ [periplasm] → H+ [cytosol] + Sodium [periplasm]
   Genes: WP_078348322.1 or WP_078350383.1

18. Ammonia reversible transport (periplasm)
   Ammonium [periplasm] ⇌ Ammonium [cytosol]
   Genes: none (spontaneous)

19. Nickle (Ni+2) transport out via proton antiport (periplasm)
   Nickel [cytosol] + H+ [periplasm] → H+ [cytosol] + Nickel [periplasm]
   Genes: WP_078348058.1 or WP_078349942.1

20. O2 transport via diffusion (periplasm)
   O2 [periplasm] ⇌ O2 [cytosol]
   Genes: none (spontaneous)

21. Phosphate reversible transport via symport (periplasm)
   H+ [periplasm] + Phosphate [periplasm] ⇌ H+ [cytosol] + Phosphate [cytosol]
   Genes: WP_078348890.1

22. Sulfate transport in via proton symport (periplasm to cytoplasm)
   H+ [periplasm] + Sulfate [periplasm] → H+ [cytosol] + Sulfate [cytosol]

23. Cadmium (Cd+2) transport out via proton antiport (periplasm)
   Cadmium [cytosol] + H+ [periplasm] → H+ [cytosol] + Cadmium [periplasm]
   Genes: WP_078348058.1 or WP_078349942.1

24. Cadmium (+2) transport in via permease (no H+)
   Cadmium [periplasm] → Cadmium [cytosol]

25. Zinc (Zn+2) transport out via proton antiport (periplasm)
   Zinc [cytosol] + H+ [periplasm] → H+ [cytosol] + Zinc [periplasm]
   Genes: WP_078348058.1 or WP_078349942.1

26. Zinc transport in via permease (no H+)
   Zinc [periplasm] → Zinc [cytosol]

Genes: WP_078348058.1, WP_078349942.1, WP_078349347.1, WP_078350641.1, WP_078346176.1, WP_078346691.1, WP_078350158.1, WP_078345828.1, WP_078350813.1, WP_078349929.1, WP_078346859.1, WP_078350645.1, WP_078346055.1, WP_078348322.1, WP_078350383.1, WP_078348890.1

Subsystem: Inorganic Ion Transport and Metabolism